Organism: Homo sapiens

Components:
- ENTHD1 (ENTH domain-containing protein 1, UniProt Q8IYW4)
- LRRC45 (Leucine-rich repeat-containing protein 45, UniProt Q96CN5)

hu.MAP: huMAP3_01465.1
Evidence: machine learning method evidence used in automatic assertion (ECO:0008004)

Complex: Predicted complex ENTHD1-LRRC45
Complex Portal accession: CPX-19848